# ABC transporters - Entamoeba dispar
KEGG pathway edi02010
Organism: Entamoeba dispar (Eukaryotes > Protists > Amoebozoa > Entamoeba)
The steps and any description are KEGG's general ones. This genome's genes are matched to them by orthology.
Class: Environmental Information Processing > Membrane transport

Genes:
* EDI_111220: bile salt export pump [K05658; EC 7.6.2.2]
* EDI_310500: ATP-dependent permease MDL1 [K05658; EC 7.6.2.2]
* EDI_202600: multidrug resistance protein [K05658; EC 7.6.2.2]
* EDI_272930: bile salt export pump [K05658; EC 7.6.2.2]
* EDI_094100: multidrug resistance protein [K05658; EC 7.6.2.2]
* EDI_142150: multidrug resistance protein [K05660]
* EDI_344960: multidrug resistance protein [K05660]
* EDI_278480: ATP-binding cassette transporter [K05681]
